Glycerol degradation via glycerol kinase pathway in Jiangella aurantiaca

Class: Polyol metabolism. Proteins placed by automatic annotation (unreviewed entries).

Sub-pathway: sn-glycerol 3-phosphate from glycerol
Step 1 of 1: glycerol kinase (EC 2.7.1.30). Genes: glpK (E1262_13680, A0A4V2YS74)
  glycerol + ATP = sn-glycerol 3-phosphate + ADP + H(+) [RHEA:21644]
